L-leucine biosynthesis in Gordonia amarae NBRC 15530

Class: Amino-acid biosynthesis. Proteins placed by automatic annotation (unreviewed entries).

Sub-pathway: L-leucine from 3-methyl-2-oxobutanoate
Step 1 of 4: 2-isopropylmalate synthase (EC 2.3.3.13). Genes: leuA (GOAMR_75_00010, G7GW66)
  3-methyl-2-oxobutanoate + acetyl-CoA + H2O = (2S)-2-isopropylmalate + CoA + H(+) [RHEA:21524]
Step 2 of 4: 3-isopropylmalate dehydratase (EC 4.2.1.33). Genes: leuD (GOAMR_09_00190, G7GK48), leuC (GOAMR_09_00200, G7GK49)
  (2R,3S)-3-isopropylmalate = (2S)-2-isopropylmalate [RHEA:32287]
Step 3 of 4: 3-isopropylmalate dehydrogenase (EC 1.1.1.85). Genes: leuB (GOAMR_09_00280, G7GK56)
  (2R,3S)-3-isopropylmalate + NAD(+) = 4-methyl-2-oxopentanoate + CO2 + NADH [RHEA:32271]
Step 4 of 4: branched-chain-amino-acid transaminase (EC 2.6.1.42). Genes: ilvE (GOAMR_40_00940, G7GPS9)
  L-leucine + 2-oxoglutarate = 4-methyl-2-oxopentanoate + L-glutamate [RHEA:18321]
  L-valine + 2-oxoglutarate = 3-methyl-2-oxobutanoate + L-glutamate [RHEA:24813]
  L-isoleucine + 2-oxoglutarate = (S)-3-methyl-2-oxopentanoate + L-glutamate [RHEA:24801]
